Organism: Brassica rapa
Source: MapMan bin assignment (PLAZA 5.0)

Subgroup 1 (2):
BraA01t02110Z, BraA03t14011Z

Regulatory kinase (3):
BraA01t04644Z, BraA01t01201Z, BraA05t23181Z

MapMan bin: Carbohydrate metabolism > gluconeogenesis > pyruvate orthophosphate dikinase activity
Identifier: 3.10.2
Parent bin: Carbohydrate metabolism > gluconeogenesis
Child terms with annotated genes: Carbohydrate metabolism > gluconeogenesis > pyruvate orthophosphate dikinase activity > pyruvate orthophosphate dikinase (2); Carbohydrate metabolism > gluconeogenesis > pyruvate orthophosphate dikinase activity > regulatory pyruvate orthophosphate dikinase kinase (3)
